LIF
Organism: Callithrix jacchus

Receptors in cell-cell communication lists:
1. IL6ST: listed by ConnectomeDB2025; inferred from the human pair; PMID 16051226, 9568895
2. LIFR: listed by ConnectomeDB2025; inferred from the human pair; PMID 12601009, 16051226
3. LRP1: listed by ConnectomeDB2025; inferred from the human pair; PMID 36028175